# Steroid degradation - Gynuella sunshinyii
KEGG pathway gsn00984
Organism: Gynuella sunshinyii (Prokaryotes > Bacteria > other Gammaproteobacteria > Gynuella)
Derived from the reference map by orthology, which does not show that the pathway is active here.
Class: Metabolism > Xenobiotics biodegradation and metabolism

Reactions:
3-[(3aS,4S,5R,7aS)-5-Hydroxy-7a-methyl-1-oxooctahydro-1H-inden-4-yl]-3-oxopropanoyl-CoA => Acetyl-CoA + (3aS,4S,5R,7aS)-5-Hydroxy-7a-methyl-1-oxooctahydro-1H-indene-4-carboxyl-CoA. 3-[(3aS,4S,5R,7aS)-5-Hydroxy-7a-methyl-1-oxooctahydro-1H-inden-4-yl]-3-oxopropanoyl-CoA + CoA <=> (3aS,4S,5R,7aS)-5-Hydroxy-7a-methyl-1-oxooctahydro-1H-indene-4-carboxyl-CoA + Acetyl-CoA (R13479, EC 2.3.1.16). Catalysed by acetyl-CoA acyltransferase: YC6258_03326.
9-Carboxy-6-methyl-3,7-dioxononanoyl-CoA => Acetyl-CoA + 7-Carboxy-4-methyl-5-oxoheptanoyl-CoA. 9-Carboxy-6-methyl-3,7-dioxononanoyl-CoA + CoA <=> 7-Carboxy-4-methyl-5-oxoheptanoyl-CoA + Acetyl-CoA (R13483, EC 2.3.1.16). Catalysed by acetyl-CoA acyltransferase: YC6258_03326.
3,24-Dioxocholest-4-en-26-oyl-CoA => Propanoyl-CoA + 3-Oxochol-4-en-24-oyl-CoA. 3,24-Dioxocholest-4-en-26-oyl-CoA + CoA <=> 3-Oxochol-4-en-24-oyl-CoA + Propanoyl-CoA (R13467, EC 2.3.1.16). Catalysed by acetyl-CoA acyltransferase: YC6258_03326.
3,22-Dioxochol-4-en-24-oyl-CoA => Acetyl-CoA + 3-Oxopregnene-20-carboxyl-CoA. 3,22-Dioxochol-4-en-24-oyl-CoA + CoA <=> 3-Oxopregnene-20-carboxyl-CoA + Acetyl-CoA (R13471, EC 2.3.1.16). Catalysed by acetyl-CoA acyltransferase: YC6258_03326.
